Phosphatidylglycerol biosynthesis in Oceanicella actignis

Class: Phospholipid metabolism. Proteins placed by automatic annotation (unreviewed entries).

Sub-pathway: phosphatidylglycerol from CDP-diacylglycerol
Step 2 of 2: phosphatidylglycerophosphatase (EC 3.1.3.27). Genes: SAMN05216200_101184 (A0A1M7RVD9)
  a 1,2-diacyl-sn-glycero-3-phospho-(1'-sn-glycero-3'-phosphate) + H2O = a 1,2-diacyl-sn-glycero-3-phospho-(1'-sn-glycerol) + phosphate [RHEA:33751]
